beta-Lactam resistance - Salinicoccus halodurans
KEGG pathway shv01501
Organism: Salinicoccus halodurans (Prokaryotes > Bacteria > Bacilli > Salinicoccus)
The steps and any description are KEGG's general ones. This genome's genes are matched to them by orthology.
Class: Human Diseases > Drug resistance: antimicrobial

[Interactions and regulation (reference wiring, genes placed by orthology)]
  AAT16_01520 [penP] inhibits beta-Lactam antibiotics.
  beta-Lactam antibiotics inhibits AAT16_05405 [pbpA], AAT16_07555 [mrcA], AAT16_08655 [pbp1b], AAT16_06990 [pbp3], AAT16_10065 [acrB] and AAT16_10455 [abcA].
  beta-Lactam antibiotics indirectly activates AAT16_01605 [oppA] group (AAT16_01605 [oppA], AAT16_12655 [oppA], AAT16_01600 [oppB], AAT16_12650 [oppB], AAT16_01595 [oppC], AAT16_12645 [oppC], AAT16_01590 [oppD], AAT16_01585 [oppF]).

[Genes]
  AAT16_01605: ABC transporter substrate-binding protein [K15580]
  AAT16_12655: hypothetical protein [K15580]
  AAT16_01600: peptide ABC transporter permease [K15581]
  AAT16_12650: peptide ABC transporter permease [K15581]
  AAT16_01595: diguanylate cyclase [K15582]
  AAT16_12645: peptide ABC transporter permease [K15582]
  AAT16_01590: peptide ABC transporter ATP-binding protein [K15583]
  AAT16_01585: peptide ABC transporter ATP-binding protein [K10823]
  AAT16_01520: beta-lactamase [K17836; EC 3.5.2.6]
  AAT16_11340: hypothetical protein [K02545; EC 3.4.16.4]
  AAT16_10065: cation transporter [K18138]
  AAT16_10455: multidrug ABC transporter permease [K18104; EC 7.6.2.2]
  AAT16_05405: hypothetical protein [K12552; EC 3.4.-.-]
  AAT16_06990: penicillin-binding protein [K12553; EC 3.4.-.-]
  AAT16_07555: transglycosylase [K05366; EC 2.4.99.28, 3.4.16.4]
  AAT16_08655: hypothetical protein [K03693]
